mismatch repair pathway
Sus scrofa, Rat Genome Database Pathway Ontology annotations

The mismatch repair pathway assures the maintenance of normal Watson-Crick base pairing. Bases incorrectly matched during DNA replication are removed and replaced with the correct ones.

Identifier: PW:0000662
Parent terms: is a single-strand DNA repair pathway
Child terms with annotated genes: altered mismatch repair pathway (5)
Evidence codes: ISO sequence orthology

Genes annotated directly (23):
- EXO1 (exonuclease 1): ISO PMID:18157157
- RFC5 (replication factor C subunit 5): ISO PMID:18157157
- RFC1 (replication factor C subunit 1): ISO PMID:18157157
- POLD1 (DNA polymerase delta 1, catalytic subunit): ISO PMID:18157157
- PMS2 (PMS1 homolog 2, mismatch repair system component): ISO PMID:18157157
- POLD4 (DNA polymerase delta 4, accessory subunit): ISO PMID:18157157
- RPA3 (replication protein A3): ISO PMID:18157157
- LIG1 (DNA ligase 1): ISO PMID:18157157
- PMS1 (PMS1 homolog 1, mismatch repair system component): ISO PMID:18157157
- HMGB1 (high mobility group box 1): ISO PMID:18157157
- MLH3 (mutL homolog 3): ISO PMID:18157157
- MLH1 (mutL homolog 1): ISO PMID:18157157
- RPA2 (replication protein A2): ISO PMID:18157157
- RFC3 (replication factor C subunit 3): ISO PMID:18157157
- RFC2 (replication factor C subunit 2): ISO PMID:18157157
- MSH3 (mutS homolog 3): ISO PMID:18157157
- RFC4 (replication factor C subunit 4): ISO PMID:18157157
- POLD3 (DNA polymerase delta 3, accessory subunit): ISO PMID:18157157
- MSH6 (mutS homolog 6): ISO PMID:18157157
- RPA1 (replication protein A1): ISO PMID:18157157
- POLD2 (DNA polymerase delta 2, accessory subunit): ISO PMID:18157157
- PCNA (proliferating cell nuclear antigen): ISO PMID:18157157
- MSH2 (mutS homolog 2): ISO PMID:18157157
